Organism: Caldicellulosiruptor changbaiensis. Proteins placed by automatic annotation (unreviewed entries).

Sub-pathway: L-threonine from L-aspartate
Step 1 of 5: aspartate kinase (EC 2.7.2.4). Genes: ELD05_08525 (A0A3T0D6H8), ELD05_09935 (A0A3T0D757)
  L-aspartate + ATP = 4-phospho-L-aspartate + ADP [RHEA:23776]
Step 2 of 5: aspartate-semialdehyde dehydrogenase (EC 1.2.1.11). Genes: asd (ELD05_08510, A0A3T0D753)
  L-aspartate 4-semialdehyde + phosphate + NADP(+) = 4-phospho-L-aspartate + NADPH + H(+) [RHEA:24284]
Step 3 of 5: homoserine dehydrogenase (EC 1.1.1.3). Genes: ELD05_09925 (A0A3T0D794)
  L-homoserine + NADP(+) = L-aspartate 4-semialdehyde + NADPH + H(+) [RHEA:15761]
Step 4 of 5: homoserine kinase (EC 2.7.1.39). Genes: thrB (ELD05_09930, A0A3T0D777)
  L-homoserine + ATP = O-phospho-L-homoserine + ADP + H(+) [RHEA:13985]

Pathway: L-threonine biosynthesis (amino-acid biosynthesis) in Caldicellulosiruptor changbaiensis.
